A KEGG organism pathway
Organism: Neisseria brasiliensis (Prokaryotes > Bacteria > Betaproteobacteria > Neisseria)
Derived from the reference map by orthology, which does not show that the pathway is active here.

Reaction sequence 1 (genes listed for only part of it)
(1) D-Erythrose 4-phosphate <=> 4-Phospho-D-erythronate. Reaction R01825. No gene is listed for this step.
(2) 4-Phospho-D-erythronate <=> 2-Oxo-3-hydroxy-4-phosphobutanoate. Reaction R04210. No gene is listed for this step.
(3) 2-Oxo-3-hydroxy-4-phosphobutanoate <=> O-Phospho-4-hydroxy-L-threonine. O-Phospho-4-hydroxy-L-threonine + 2-Oxoglutarate <=> 2-Oxo-3-hydroxy-4-phosphobutanoate + L-Glutamate (R05085, EC 2.6.1.52). Catalysed by phosphoserine aminotransferase: serC (GJV52_02350).
(4) O-Phospho-4-hydroxy-L-threonine => 2-Amino-3-oxo-4-phosphonooxybutyrate. O-Phospho-4-hydroxy-L-threonine + NAD+ <=> 2-Amino-3-oxo-4-phosphonooxybutyrate + NADH + H+ (R05681, EC 1.1.1.262). Catalysed by 4-hydroxythreonine-4-phosphate dehydrogenase: pdxA (GJV52_04535).
(5) 2-Amino-3-oxo-4-phosphonooxybutyrate => 3-Amino-2-oxopropyl phosphate. 2-Amino-3-oxo-4-phosphonooxybutyrate <=> 3-Amino-2-oxopropyl phosphate + CO2 (R07406, EC 1.1.1.262). Catalysed by 4-hydroxythreonine-4-phosphate dehydrogenase: pdxA.
(6) 3-Amino-2-oxopropyl phosphate => Pyridoxine phosphate. 3-Amino-2-oxopropyl phosphate + 1-Deoxy-D-xylulose 5-phosphate <=> Pyridoxine phosphate + Orthophosphate + 2 H2O (R05838, EC 2.6.99.2). Catalysed by pyridoxine 5-phosphate synthase: pdxJ (GJV52_02460).
(7) Pyridoxine phosphate => Pyridoxal phosphate. Pyridoxine phosphate + Oxygen <=> Hydrogen peroxide + Pyridoxal phosphate (R00278, EC 1.4.3.5). Catalysed by pyridoxamine 5'-phosphate oxidase: pdxH (GJV52_01050).

Further reactions
O-Phospho-4-hydroxy-L-threonine => 4-Hydroxy-L-threonine. O-Phospho-4-hydroxy-L-threonine + H2O <=> 4-Hydroxy-L-threonine + Orthophosphate (R05086, EC 4.2.3.1). Catalysed by threonine synthase: GJV52_12100.
Pyridoxine <=> Pyridoxal. Pyridoxine + Oxygen <=> Pyridoxal + Hydrogen peroxide (R01711, EC 1.4.3.5). Catalysed by pyridoxamine 5'-phosphate oxidase: pdxH.
Pyridoxamine phosphate => Pyridoxal phosphate. Pyridoxamine phosphate + H2O + Oxygen <=> Pyridoxal phosphate + Ammonia + Hydrogen peroxide (R00277, EC 1.4.3.5). Catalysed by pyridoxamine 5'-phosphate oxidase: pdxH.
Pyridoxamine <=> Pyridoxal. Pyridoxamine + H2O + Oxygen <=> Pyridoxal + Ammonia + Hydrogen peroxide (R01710, EC 1.4.3.5). Catalysed by pyridoxamine 5'-phosphate oxidase: pdxH.

This pathway is Vitamin B6 metabolism - Neisseria brasiliensis.
KEGG pathway nbl00750
Class: Metabolism > Metabolism of cofactors and vitamins
